Cell cycle

Organism: Oryza sativa Indica Group
Source: Plant Reactome R-OSI-9640670; GO: cell cycle (GO:0007049)

Inferred computationally, by protein orthology, from the curated rice pathway; names of forms and residue numbers follow that pathway's proteins.

Part of: Cellular processes
Child pathways:
- Mitosis

Members (sub-pathways included) (62): BGIOSGA000426, BGIOSGA001024, BGIOSGA001996, BGIOSGA002167, BGIOSGA003718, BGIOSGA004215, BGIOSGA004825, BGIOSGA005317, BGIOSGA005509, BGIOSGA006304, BGIOSGA007417, BGIOSGA009238, BGIOSGA009665, BGIOSGA011533, BGIOSGA011798, BGIOSGA011811, BGIOSGA012113, BGIOSGA012455, BGIOSGA013521, BGIOSGA015708, BGIOSGA015968, BGIOSGA016942, BGIOSGA017006, BGIOSGA019037, BGIOSGA019166, BGIOSGA019232, BGIOSGA019963, BGIOSGA020620, BGIOSGA021683, BGIOSGA022441, BGIOSGA024439, BGIOSGA028859, BGIOSGA029425, BGIOSGA029843, BGIOSGA030236, BGIOSGA030930, BGIOSGA031173, BGIOSGA031653, BGIOSGA031706, BGIOSGA031841, BGIOSGA033177, BGIOSGA033180, BGIOSGA034372, BGIOSGA034719, BGIOSGA034971, BGIOSGA035379, BGIOSGA035474, BGIOSGA036396, BGIOSGA036595, BGIOSGA036924, BGIOSGA037089, FEN1a, KRP1, MCM3, MCM5, MCM6, MCM7, OsI_10291, OsI_13614, OsI_26966, OsI_36121, RBR1